3-deoxy-D-manno-octulosonate biosynthesis in Neisseria brasiliensis

Class: Carbohydrate biosynthesis. Proteins placed by automatic annotation (unreviewed entries).

Sub-pathway: 3-deoxy-D-manno-octulosonate from D-ribulose 5-phosphate
Step 2 of 3: 3-deoxy-8-phosphooctulonate synthase (EC 2.5.1.55). Genes: kdsA (GJU80_00405, A0A7X2GW55)
  D-arabinose 5-phosphate + phosphoenolpyruvate + H2O = 3-deoxy-alpha-D-manno-2-octulosonate-8-phosphate + phosphate [RHEA:14053]
